Pathway: Galactose metabolism - Desulforamulus reducens
KEGG pathway drm00052
Organism: Desulforamulus reducens (Prokaryotes > Bacteria > Clostridia > Desulforamulus)
Projected from a reference pathway through KEGG orthologs, so not all of it need apply to this organism.
Class: Metabolism > Carbohydrate metabolism

Reactions
UDP-alpha-D-galactose <=> UDP-glucose. UDP-glucose <=> UDP-alpha-D-galactose (R00291, EC 5.1.3.2). Catalysed by UDP-glucose 4-epimerase: Dred_3002, Dred_1895.
D-Tagatose 6-phosphate <=> D-Tagatose 1,6-bisphosphate. D-Tagatose 6-phosphate + ATP <=> D-Tagatose 1,6-bisphosphate + ADP (R03236, EC 2.7.1.11). Catalysed by 6-phosphofructokinase 1: Dred_2313; ATP-dependent phosphofructokinase / diphosphate-dependent phosphofructokinase: Dred_1798.
D-Tagatose 6-phosphate <=> D-Tagatose 1,6-bisphosphate. CTP + D-Tagatose 6-phosphate <=> CDP + D-Tagatose 1,6-bisphosphate (R03237, EC 2.7.1.11). Catalysed by 6-phosphofructokinase 1: Dred_2313.
D-Tagatose 6-phosphate <=> D-Tagatose 1,6-bisphosphate. UTP + D-Tagatose 6-phosphate <=> UDP + D-Tagatose 1,6-bisphosphate (R03238, EC 2.7.1.11). Catalysed by 6-phosphofructokinase 1: Dred_2313.
D-Tagatose 6-phosphate <=> D-Tagatose 1,6-bisphosphate. ITP + D-Tagatose 6-phosphate <=> IDP + D-Tagatose 1,6-bisphosphate (R03239, EC 2.7.1.11). Catalysed by 6-phosphofructokinase 1: Dred_2313.
alpha-D-Glucose <=> alpha-D-Glucose 6-phosphate. ATP + alpha-D-Glucose <=> ADP + alpha-D-Glucose 6-phosphate (R01786, EC 2.7.1.1). Catalysed by hexokinase: Dred_1810.
D-Glucose 1-phosphate <=> UDP-glucose. UTP + D-Glucose 1-phosphate <=> Diphosphate + UDP-glucose (R00289, EC 2.7.7.9). Catalysed by UTP--glucose-1-phosphate uridylyltransferase: Dred_3101.
D-Glucose 1-phosphate <=> alpha-D-Glucose 6-phosphate (R00959, EC 5.4.2.2). Catalysed by phosphomannomutase / phosphoglucomutase: Dred_1398.
